UDP-N-acetyl-alpha-D-glucosamine biosynthesis in Rhodotorula diobovata

Class: Nucleotide-sugar biosynthesis. Proteins placed by automatic annotation (unreviewed entries).

Sub-pathway: N-acetyl-alpha-D-glucosamine 1-phosphate from alpha-D-glucosamine 6-phosphate (route I)
Step 1 of 2: glucosamine-phosphate N-acetyltransferase (EC 2.3.1.4). Genes: DMC30DRAFT_415840 (A0A5C5G117)
  D-glucosamine 6-phosphate + acetyl-CoA = N-acetyl-D-glucosamine 6-phosphate + CoA + H(+) [RHEA:10292]
Step 2 of 2: phosphoacetylglucosamine mutase (EC 5.4.2.3). Genes: DMC30DRAFT_348224 (A0A5C5G134)
  N-acetyl-alpha-D-glucosamine 1-phosphate = N-acetyl-D-glucosamine 6-phosphate [RHEA:23804]

Sub-pathway: alpha-D-glucosamine 6-phosphate from D-fructose 6-phosphate
Step 1 of 1: glutamine--fructose-6-phosphate transaminase (isomerizing) (EC 2.6.1.16). Genes: DMC30DRAFT_410678 (A0A5C5G512)
  D-fructose 6-phosphate + L-glutamine = D-glucosamine 6-phosphate + L-glutamate [RHEA:13237]

Not placed at a step:
Other members. Genes: DMC30DRAFT_350271 (A0A5C5FXQ5)
